MapMan bin: Nucleotide metabolism > deoxynucleotides > catabolism > deoxyguanidine triphosphatase (VEN4)
Species: Asparagus officinalis
Database: MapMan bin assignment (PLAZA 5.0)
Identifier: 6.3.3.3
Parent bin: Nucleotide metabolism > deoxynucleotides > catabolism

Genes assigned to this bin (1):
- evm.TU.AsparagusV1_01.2789.V1.1
